One subsystem of EMBL GEMs Francisella persica ATCC VR 331, a genome-scale metabolic model of Francisella persica ATCC VR 331: 12 reactions and 4 genes.
The model file names no subsystems; reactions are grouped by the subsystem or pathway that their identifiers have in BiGG, VMH, KEGG or MetaCyc, so a group may be only a fragment of its pathway.

1. Murein D,D-carboxypeptidase (murein5p3p) (periplasm), EC 3.4.16.4
   H2O + Two linked disacharide pentapeptide and tripeptide murein units (uncrosslinked, middle of chain) -> D-Alanine + Two linked disacharide tetrapeptide and tripeptide murein units (uncrosslinked, middle of chain)  (periplasm)
   Genes: WP_064461014.1 or WP_064461020.1 or WP_064461134.1

2. Murein L,D-carboxypeptidase (murein4p3p) (periplasm), EC 3.4.17.13
   H2O + Two linked disacharide tetrapeptide and tripeptide murein units (uncrosslinked, middle of chain) -> D-Alanine + Two linked disacharide tripeptide murein units (uncrosslinked, middle of chain)  (periplasm)

3. Murein polymerizing transglycosylase
   2 Undecaprenyl-diphospho-N-acetylmuramoyl-(N-acetylglucosamine)-L-ala-D-glu-meso-2,6-diaminopimeloyl-D-ala-D-ala [cytosol] -> 2 H+ [cytosol] + 2 Undecaprenyl diphosphate [cytosol] + Two linked disacharide pentapeptide murein units (uncrosslinked, middle of chain) [periplasm]
   Genes: WP_064460936.1

4. Murein crosslinking transpeptidase 1A:(A2pm->D-ala) (periplasm)
   Two linked disacharide pentapeptide murein units (uncrosslinked, middle of chain) -> D-Alanine + Two disacharide linked murein units, pentapeptide crosslinked tetrapeptide (A2pm->D-ala) (middle of chain)  (periplasm)
   Genes: WP_064460936.1

5. Murein D,D-carboxypeptidase (murein5px4p) (periplasm), EC 3.4.16.4
   H2O + Two disacharide linked murein units, pentapeptide crosslinked tetrapeptide (A2pm->D-ala) (middle of chain) -> D-Alanine + Two disacharide linked murein units, tetrapeptide corsslinked tetrapeptide (A2pm->D-ala) (middle of chain)  (periplasm)
   Genes: WP_064461014.1 or WP_064461020.1 or WP_064461134.1

6. Murein crosslinking transpeptidase 1B:(A2pm->A2pm) (periplasm)
   Two linked disacharide pentapeptide murein units (uncrosslinked, middle of chain) -> D-Alanyl-D-alanine + Two disacharide linked murein units, pentapeptide corsslinked tripeptide (A2pm->A2pm) (middle of chain)  (periplasm)

7. Murein D,D-carboxypeptidase (murein5p5p) (periplasm), EC 3.4.16.4
   H2O + Two linked disacharide pentapeptide murein units (uncrosslinked, middle of chain) -> D-Alanine + Two linked disacharide pentapeptide and tetrapeptide murein units (uncrosslinked, middle of chain)  (periplasm)
   Genes: WP_064461014.1 or WP_064461020.1 or WP_064461134.1

8. Murein D,D-carboxypeptidase (murein5p4p) (periplasm), EC 3.4.16.4
   H2O + Two linked disacharide pentapeptide and tetrapeptide murein units (uncrosslinked, middle of chain) -> D-Alanine + Two linked disacharide tetrapeptide murein units (uncrosslinked, middle of chain)  (periplasm)
   Genes: WP_064461014.1 or WP_064461020.1 or WP_064461134.1

9. Murein L,D-carboxypeptidase (murein4p4p) (periplasm), EC 3.4.17.13
   H2O + Two linked disacharide tetrapeptide murein units (uncrosslinked, middle of chain) -> D-Alanine + Two linked disacharide tetrapeptide and tripeptide murein units (uncrosslinked, middle of chain)  (periplasm)

10. Murein polymerizing transglycosylase 2 (three linked units)
   Undecaprenyl-diphospho-N-acetylmuramoyl-(N-acetylglucosamine)-L-ala-D-glu-meso-2,6-diaminopimeloyl-D-ala-D-ala [cytosol] + Two linked disacharide pentapeptide murein units (uncrosslinked, middle of chain) [periplasm] -> H+ [cytosol] + Undecaprenyl diphosphate [cytosol] + Three linked disacharide pentapeptide murein units (uncrosslinked, middle of chain) [periplasm]

11. Murein crosslinking transpeptidase 1A:(A2pm->D-ala) (periplasm)
   Three linked disacharide pentapeptide murein units (uncrosslinked, middle of chain) -> 2 D-Alanine + Three disacharide linked murein units (pentapeptide crosslinked tetrapeptide (A2pm->D-ala) tetrapeptide corsslinked tetrapeptide (A2pm->D-ala)) (middle of chain)  (periplasm)
   Genes: WP_064460936.1

12. Murein D,D-carboxypeptidase (murein5px4px4p) (periplasm), EC 3.4.16.4
   H2O + Three disacharide linked murein units (pentapeptide crosslinked tetrapeptide (A2pm->D-ala) tetrapeptide corsslinked tetrapeptide (A2pm->D-ala)) (middle of chain) -> D-Alanine + Three disacharide linked murein units (tetrapeptide crosslinked tetrapeptide (A2pm->D-ala) & tetrapeptide corsslinked tetrapeptide (A2pm->D-ala)) (middle of chain)  (periplasm)
   Genes: WP_064461014.1 or WP_064461020.1 or WP_064461134.1

Genes: WP_064460936.1, WP_064461014.1, WP_064461020.1, WP_064461134.1

Subsystem: Murein Biosynthesis